Organism: Ornatilinea apprima. Proteins placed by automatic annotation (unreviewed entries).

Sub-pathway: L-threonine from L-aspartate
Step 1 of 5: aspartate kinase (EC 2.7.2.4). Genes: ADN00_08010 (A0A0P6XN05)
  L-aspartate + ATP = 4-phospho-L-aspartate + ADP [RHEA:23776]
Step 3 of 5: homoserine dehydrogenase (EC 1.1.1.3). Genes: ADN00_14070 (A0A0P6XYA0)
  L-homoserine + NADP(+) = L-aspartate 4-semialdehyde + NADPH + H(+) [RHEA:15761]
Step 4 of 5: homoserine kinase (EC 2.7.1.39). Genes: thrB (ADN00_17730, A0A0P6XIE9)
  L-homoserine + ATP = O-phospho-L-homoserine + ADP + H(+) [RHEA:13985]
Step 5 of 5: threonine synthase (EC 4.2.3.1). Genes: ADN00_17725 (A0A0P6X969)
  O-phospho-L-homoserine + H2O = L-threonine + phosphate [RHEA:10840]

Pathway: L-threonine biosynthesis (amino-acid biosynthesis) in Ornatilinea apprima.
